Organism: Glycine max
Source: MapMan bin assignment (MapMan store resource 533)

Genes assigned to this bin (6):
- LOC100810996 (mitochondrial-processing peptidase subunit alpha)
- LOC100780666 (mitochondrial-processing peptidase subunit alpha)
- LOC100794691 (mitochondrial-processing peptidase subunit alpha)
- LOC100799274 (mitochondrial-processing peptidase subunit alpha)
- LOC100810990 (mitochondrial-processing peptidase subunit alpha)
- LOC100787769 (mitochondrial-processing peptidase subunit alpha)

MapMan bin: Protein modification > targeting peptide maturation > mitochondrion > MPP mitochondrial signal peptidase heterodimer > subunit alpha
Identifier: 18.11.2.2.1
Parent bin: Protein modification > targeting peptide maturation > mitochondrion > MPP mitochondrial signal peptidase heterodimer
